Lipid IV(A) biosynthesis in Candidatus Moranella endobia PCIT

Class: Glycolipid biosynthesis. Proteins placed by automatic annotation (unreviewed entries).

Sub-pathway: lipid IV(A) from (3R)-3-hydroxytetradecanoyl-[acyl-carrier-protein] and UDP-N-acetyl-alpha-D-glucosamine
Step 1 of 6: acyl-[acyl-carrier-protein]--UDP-N-acetylglucosamine O-acyltransferase (EC 2.3.1.129). Genes: lpxA (MEPCIT_335, F7XXZ2)
  a (3R)-hydroxyacyl-[ACP] + UDP-N-acetyl-alpha-D-glucosamine = a UDP-3-O-[(3R)-3-hydroxyacyl]-N-acetyl-alpha-D-glucosamine + holo-[ACP] [RHEA:67812]
Step 2 of 6: UDP-3-O-acyl-N-acetylglucosamine deacetylase (EC 3.5.1.108). Genes: lpxC (MEPCIT_222, F7XXP3)
  a UDP-3-O-[(3R)-3-hydroxyacyl]-N-acetyl-alpha-D-glucosamine + H2O = a UDP-3-O-[(3R)-3-hydroxyacyl]-alpha-D-glucosamine + acetate [RHEA:67816]
Step 3 of 6: UDP-3-O-(3-hydroxymyristoyl)glucosamine N-acyltransferase (EC 2.3.1.191). Genes: lpxD (MEPCIT_333, F7XXZ1)
  a UDP-3-O-[(3R)-3-hydroxyacyl]-alpha-D-glucosamine + a (3R)-hydroxyacyl-[ACP] = a UDP-2-N,3-O-bis[(3R)-3-hydroxyacyl]-alpha-D-glucosamine + holo-[ACP] + H(+) [RHEA:53836]
  UDP-3-O-[(3R)-3-hydroxytetradecanoyl]-alpha-D-glucosamine + (3R)-hydroxytetradecanoyl-[ACP] = UDP-2-N,3-O-bis[(3R)-3-hydroxytetradecanoyl]-alpha-D-glucosamine + holo-[ACP] + H(+) [RHEA:17817]
Step 4 of 6: UDP-2,3-diacylglucosamine diphosphatase (EC 3.6.1.54). Genes: lpxH (MEPCIT_106, F7XXD9)
  UDP-2-N,3-O-bis[(3R)-3-hydroxytetradecanoyl]-alpha-D-glucosamine + H2O = 2-N,3-O-bis[(3R)-3-hydroxytetradecanoyl]-alpha-D-glucosaminyl 1-phosphate + UMP + 2 H(+) [RHEA:25213]
Step 5 of 6: lipid-A-disaccharide synthase (EC 2.4.1.182). Genes: lpxB (MEPCIT_336, F7XXZ3)
  a lipid X + a UDP-2-N,3-O-bis[(3R)-3-hydroxyacyl]-alpha-D-glucosamine = a lipid A disaccharide + UDP + H(+) [RHEA:67828]
  2-N,3-O-bis[(3R)-3-hydroxytetradecanoyl]-alpha-D-glucosaminyl 1-phosphate + UDP-2-N,3-O-bis[(3R)-3-hydroxytetradecanoyl]-alpha-D-glucosamine = lipid A disaccharide (E. coli) + UDP + H(+) [RHEA:22668]
Step 6 of 6: tetraacyldisaccharide 4'-kinase (EC 2.7.1.130). Genes: lpxK (MEPCIT_381, F7XY32)
  a lipid A disaccharide + ATP = a lipid IVA + ADP + H(+) [RHEA:67840]
